AGORA2 Slackia equolifaciens DSM 24851: genome-scale metabolic model of Slackia equolifaciens DSM 24851 (version 2.01)
AGORA2 reconstructs the metabolism of human-associated microbes: drafts from KBase/ModelSEED refined with the DEMETER pipeline (Heinken et al. 2023, PMID 36658342).

The model has 899 reactions, 886 metabolites and 527 genes. Metabolites by compartment: cytosol 793, extracellular space 93.

Subsystems (reactions, genes):
- Glycerophospholipid metabolism: 140, 16
- Fatty acid synthesis: 104, 13
- Exchange/demand reaction: 103, 105
- Transport, extracellular: 95, 46
- Cell wall biosynthesis: 46, 21
- Nucleotide interconversion: 39, 18
- Valine, leucine, and isoleucine metabolism: 22, 13
- Folate metabolism: 19, 10
- Reactions with no subsystem: 19, 37
- Peptide metabolism: 18, 3
- Glycolysis/gluconeogenesis: 16, 13
- Arginine and proline metabolism: 15, 17
- Methionine and cysteine metabolism: 14, 10
- Terpenoid backbone biosynthesis: 13, 7
- Ubiquinone and other terpenoid-quinone biosynthesis: 12, 0
- Glycine, serine, alanine, and threonine metabolism: 12, 14
- Histidine metabolism: 12, 14
- Pyruvate metabolism: 11, 17
- Purine synthesis: 11, 10
- Aminosugar metabolism: 11, 9
- Citric acid cycle: 10, 35
- Pyrimidine synthesis: 10, 13
- NAD metabolism: 10, 8
- Pentose phosphate pathway: 9, 8
- Purine catabolism: 8, 5
- CoA synthesis: 8, 9
- Thiamine metabolism: 8, 6
- Phenylalanine metabolism: 8, 12
- Vitamin B6 metabolism: 7, 4
- Pyrimidine catabolism: 7, 2
- Vitamin B12 metabolism: 6, 0
- Urea cycle: 5, 4
- Alanine and aspartate metabolism: 5, 7
- Propanoate metabolism: 4, 9
- Nucleotide salvage pathway: 4, 4
- Vitamin B2 metabolism: 4, 4
- Glutamate metabolism: 4, 7
- Inositol phosphate metabolism: 4, 2
- Beta-alanine metabolism: 3, 1
- Butanoate metabolism: 3, 4
- Fatty acid oxidation: 3, 3
- Lysine metabolism: 3, 3
- Cholesterol metabolism: 3, 1
- Glyoxylate and dicarboxylate metabolism: 3, 8
- Tyrosine metabolism: 3, 7
- Glutathione metabolism: 2, 3
- Heme synthesis: 2, 2
- Others: 2, 4
- Nucleotide sugar metabolism: 2, 4
- Galactose metabolism: 2, 2
- Carbon fixation pathways in prokaryotes: 1, 3
- Pentose and glucuronate interconversions: 1, 1
- Biotin metabolism: 1, 1
- Aminobenzoate degradation: 1, 1
- Benzoate degradation: 1, 2
- Fructose and mannose metabolism: 1, 1
- tRNA Charging: 1, 1
- Tetrahydrobiopterin metabolism: 1, 1
- Miscellaneous: 1, 1
- Biosynthesis of siderophore group nonribosomal peptides: 1, 1
- Squalene and cholesterol synthesis: 1, 1
- Oxidative phosphorylation: 1, 1
- Lipopolysaccharide biosynthesis: 1, 1
- ROS detoxification: 1, 1
- Sulfur metabolism: 1, 1